Vibrio_splendidus_S43_bc38_testmultiplegenomes (TheMEMOLab/SalmonMicrobialGenomeAtlas_SMGA): Reactions with no subsystem (part 3 of 3)
Organism: Vibrio splendidus
335 reactions and 268 genes.

- 2 H+ + Phosphatidylserine (dihexadecanoyl, n-C16:0) → CO2 + Phosphatidylethanolamine (dihexadecanoyl, n-C16:0) in the cytosol. Phosphatidylserine decarboxylase n C16 0 (EC 4.1.1.65), encoded by Vibrio_splendidus_S43_bc38__testmultiplegenomes.RAST.CDS.3005.
- L-Serine + CDP-1,2-dihexadec-9-enoylglycerol → 2 H+ + CMP + Phosphatidylserine (dihexadec-9-enoyl, n-C16:1) in the cytosol. Phosphatidylserine syntase n C16 1 (EC 2.7.8.8), encoded by Vibrio_splendidus_S43_bc38__testmultiplegenomes.RAST.CDS.125.
- 2 H+ + Phosphatidylserine (dihexadec-9-enoyl, n-C16:1) → CO2 + Phosphatidylethanolamine (dihexadec-9enoyl, n-C16:1) in the cytosol. Phosphatidylserine decarboxylase n C16 1 (EC 4.1.1.65), encoded by Vibrio_splendidus_S43_bc38__testmultiplegenomes.RAST.CDS.3005.
- L-Serine + CDP-1,2-dioctadecanoylglycerol → 2 H+ + CMP + Phosphatidylserine (dioctadecanoyl, n-C18:0) in the cytosol. Phosphatidylserine syntase n C18 0 (EC 2.7.8.8), encoded by Vibrio_splendidus_S43_bc38__testmultiplegenomes.RAST.CDS.125.
- 2 H+ + Phosphatidylserine (dioctadecanoyl, n-C18:0) → CO2 + Phosphatidylethanolamine (dioctadecanoyl, n-C18:0) in the cytosol. Phosphatidylserine decarboxylase n C18 0 (EC 4.1.1.65), encoded by Vibrio_splendidus_S43_bc38__testmultiplegenomes.RAST.CDS.3005.
- L-Serine + cdpdihpdecg → 2 H+ + CMP + psi17 in the cytosol. isoheptadecanoyl CDPdiacylglycerol serine O phosphatidyltransferase (EC 2.7.8.8), encoded by Vibrio_splendidus_S43_bc38__testmultiplegenomes.RAST.CDS.125.
- 2 H+ + psi17 → CO2 + pei17 in the cytosol. isoheptadecanoyl phosphatidylserine decarboxylase (EC 4.1.1.65), encoded by Vibrio_splendidus_S43_bc38__testmultiplegenomes.RAST.CDS.3005.
- L-Serine + cdpdaihpdecg → 2 H+ + CMP + psai17 in the cytosol. anteisoheptadecanoyl CDPdiacylglycerol serine O phosphatidyltransferase (EC 2.7.8.8), encoded by Vibrio_splendidus_S43_bc38__testmultiplegenomes.RAST.CDS.125.
- 2 H+ + psai17 → CO2 + peai17 in the cytosol. anteisoheptadecanoyl phosphatidylserine decarboxylase (EC 4.1.1.65), encoded by Vibrio_splendidus_S43_bc38__testmultiplegenomes.RAST.CDS.3005.
- L-Serine + cdpditdecg → 2 H+ + CMP + psi14 in the cytosol. isotetradecanoyl CDPdiacylglycerol serine O phosphatidyltransferase (EC 2.7.8.8), encoded by Vibrio_splendidus_S43_bc38__testmultiplegenomes.RAST.CDS.125.
- 2 H+ + psi14 → CO2 + pei14 in the cytosol. isotetradecanoyl phosphatidylserine decarboxylase (EC 4.1.1.65), encoded by Vibrio_splendidus_S43_bc38__testmultiplegenomes.RAST.CDS.3005.
- L-Serine + cdpdipdecg → 2 H+ + CMP + psi15 in the cytosol. isopentadecanoyl CDPdiacylglycerol serine O phosphatidyltransferase (EC 2.7.8.8), encoded by Vibrio_splendidus_S43_bc38__testmultiplegenomes.RAST.CDS.125.
- 2 H+ + psi15 → CO2 + pei15 in the cytosol. isopentadecanoyl phosphatidylserine decarboxylase (EC 4.1.1.65), encoded by Vibrio_splendidus_S43_bc38__testmultiplegenomes.RAST.CDS.3005.
- L-Serine + cdpdaipdecg → 2 H+ + CMP + psai15 in the cytosol. anteisopentadecanoyl CDPdiacylglycerol serine O phosphatidyltransferase (EC 2.7.8.8), encoded by Vibrio_splendidus_S43_bc38__testmultiplegenomes.RAST.CDS.125.
- 2 H+ + psai15 → CO2 + peai15 in the cytosol. anteisopentadecanoyl phosphatidylserine decarboxylase (EC 4.1.1.65), encoded by Vibrio_splendidus_S43_bc38__testmultiplegenomes.RAST.CDS.3005.
- L-Serine + cdpdihdecg → 2 H+ + CMP + psi16 in the cytosol. isohexadecanoyl CDPdiacylglycerol serine O phosphatidyltransferase (EC 2.7.8.8), encoded by Vibrio_splendidus_S43_bc38__testmultiplegenomes.RAST.CDS.125.
- 2 H+ + psi16 → CO2 + pei16 in the cytosol. isohexadecanoyl phosphatidylserine decarboxylase (EC 4.1.1.65), encoded by Vibrio_splendidus_S43_bc38__testmultiplegenomes.RAST.CDS.3005.
- CTP + 1,2-ditetradecanoyl-sn-glycerol 3-phosphate → H+ + Diphosphate + CDP-1,2-ditetradecanoylglycerol in the cytosol. CDP diacylglycerol synthetase n C14 0 (EC 2.7.7.41), encoded by Vibrio_splendidus_S43_bc38__testmultiplegenomes.RAST.CDS.731.
- H2O + Tetradecanoyl-CoA (n-C14:0CoA) → H+ + CoA + Tetradecanoate (n-C14:0) in the cytosol. myristoyl CoA hydrolase (EC 3.1.2.2), encoded by Vibrio_splendidus_S43_bc38__testmultiplegenomes.RAST.CDS.2343.
- H2O + Glyoxylate + NAD+ ⇌ 2 H+ + NADH + Oxalate in the cytosol. aldehyde dehydrogenase glyoxylate NAD, encoded by Vibrio_splendidus_S43_bc38__testmultiplegenomes.RAST.CDS.4068 or Vibrio_splendidus_S43_bc38__testmultiplegenomes.RAST.CDS.1321 or Vibrio_splendidus_S43_bc38__testmultiplegenomes.RAST.CDS.4035 or Vibrio_splendidus_S43_bc38__testmultiplegenomes.RAST.CDS.4402.
- H2O + NAD+ + Aminoacetaldehyde → 2 H+ + NADH + Glycine in the cytosol. aldehyde dehydrogenase aminoacetaldehyde NAD, encoded by Vibrio_splendidus_S43_bc38__testmultiplegenomes.RAST.CDS.4402 or Vibrio_splendidus_S43_bc38__testmultiplegenomes.RAST.CDS.1321 or Vibrio_splendidus_S43_bc38__testmultiplegenomes.RAST.CDS.4035 or Vibrio_splendidus_S43_bc38__testmultiplegenomes.RAST.CDS.4068.
- 2 H+ + 2 Reduced ferredoxin ⇌ Hydrogen + 2 Oxidized ferredoxin in the cytosol. hydrogen ferredoxin oxidoreductase (EC 1.12.7.2, 1.12.99.-), encoded by Vibrio_splendidus_S43_bc38__testmultiplegenomes.RAST.CDS.3216 or Vibrio_splendidus_S43_bc38__testmultiplegenomes.RAST.CDS.2936 or Vibrio_splendidus_S43_bc38__testmultiplegenomes.RAST.CDS.4366 or Vibrio_splendidus_S43_bc38__testmultiplegenomes.RAST.CDS.2791 or Vibrio_splendidus_S43_bc38__testmultiplegenomes.RAST.CDS.2792 or Vibrio_splendidus_S43_bc38__testmultiplegenomes.RAST.CDS.1643.
- H+ + NADP+ + Reduced ferredoxin → NADPH + Oxidized ferredoxin in the cytosol. Ferredoxin NADP plus oxidoreductase (EC 1.18.1.2), encoded by Vibrio_splendidus_S43_bc38__testmultiplegenomes.RAST.CDS.4542.
- NADP+ + prodthl ⇌ H+ + NADPH + prodslfd in the cytosol. protein dithiol NADP plus oxidoreductase (EC 1.8.1.8), encoded by Vibrio_splendidus_S43_bc38__testmultiplegenomes.RAST.CDS.169 or Vibrio_splendidus_S43_bc38__testmultiplegenomes.RAST.CDS.4160 or Vibrio_splendidus_S43_bc38__testmultiplegenomes.RAST.CDS.603.
- (R)-3-hydroxy-cis-dodec-5-enoyl-[acyl-carrier protein] ⇌ H2O + Trans-3-cis-5-dodecenoyl-[acyl-carrier protein] in the cytosol. 3 hydroxyacyl acyl carrier protein dehydratase n C12 1 (EC 4.2.1.61), encoded by Vibrio_splendidus_S43_bc38__testmultiplegenomes.RAST.CDS.1529 or Vibrio_splendidus_S43_bc38__testmultiplegenomes.RAST.CDS.737.
- (R)-3-hydroxy-cis-myristol-7-eoyl-[acyl-carrier protein] ⇌ H2O + Trans-3-cis-7-myristoleoyl-[acyl-carrier protein] in the cytosol. 3 hydroxyacyl acyl carrier protein dehydratase n C14 1 (EC 4.2.1.61), encoded by Vibrio_splendidus_S43_bc38__testmultiplegenomes.RAST.CDS.737 or Vibrio_splendidus_S43_bc38__testmultiplegenomes.RAST.CDS.1529.
- (R)-3-hydroxy-cis-palm-9-eoyl-[acyl-carrier protein] ⇌ H2O + Trans-3-cis-9-palmitoleoyl-[acyl-carrier protein] in the cytosol. 3 hydroxyacyl acyl carrier protein dehydratase n C16 1 (EC 4.2.1.61), encoded by Vibrio_splendidus_S43_bc38__testmultiplegenomes.RAST.CDS.1529.
- (R)-3-hydroxy-cis-vacc-11-enoyl-[acyl-carrier protein] ⇌ H2O + Trans-3-cis-11-vacceoyl-[acyl-carrier protein] in the cytosol. 3 hydroxyacyl acyl carrier protein dehydratase n C18 1 (EC 4.2.1.61), encoded by Vibrio_splendidus_S43_bc38__testmultiplegenomes.RAST.CDS.1529.
- (3R)-3-Hydroxyacyl-[acyl-carrier protein] ⇌ H2O + But-2-enoyl-[acyl-carrier protein] in the cytosol. 3 hydroxyacyl acyl carrier protein dehydratase n C4 0 (EC 4.2.1.58), encoded by Vibrio_splendidus_S43_bc38__testmultiplegenomes.RAST.CDS.1529.
- H2O + N-Acetyl-D-glucosamine(anhydrous)N-Acetylmuramyl-tripeptide ⇌ L-alanine-D-glutamate-meso-2,6-diaminoheptanedioate + N-Acetyl-D-glucosamine(anhydrous)N-Acetylmuramic acid in the cytosol. N Acetyl D glucosamineanhydrousN Acetylmuramyl tripeptide amidase periplasm, encoded by Vibrio_splendidus_S43_bc38__testmultiplegenomes.RAST.CDS.507 or (Vibrio_splendidus_S43_bc38__testmultiplegenomes.RAST.CDS.3040 or Vibrio_splendidus_S43_bc38__testmultiplegenomes.RAST.CDS.3000).
- H2O + 1,6-anhydrous-N-Acetylmuramyl-tripeptide ⇌ L-alanine-D-glutamate-meso-2,6-diaminoheptanedioate + 1,6-anhydrous-N-Acetylmuramate in the cytosol. anhydrous N Acetylmuramyl tripeptide amidase, encoded by Vibrio_splendidus_S43_bc38__testmultiplegenomes.RAST.CDS.507 or (Vibrio_splendidus_S43_bc38__testmultiplegenomes.RAST.CDS.3040 or Vibrio_splendidus_S43_bc38__testmultiplegenomes.RAST.CDS.3000).
- H2O + 1,6-anhydrous-N-Acetylmuramyl-tetrapeptide ⇌ 1,6-anhydrous-N-Acetylmuramate + L-alanine-D-glutamate-meso-2,6-diaminoheptanedioate-D-alanine in the cytosol. anhydrous N Acetylmuramyl tetrapeptide amidase, encoded by Vibrio_splendidus_S43_bc38__testmultiplegenomes.RAST.CDS.507 or (Vibrio_splendidus_S43_bc38__testmultiplegenomes.RAST.CDS.3000 or Vibrio_splendidus_S43_bc38__testmultiplegenomes.RAST.CDS.3040).
- ATP + UDP-N-acetylmuramate + L-alanine-D-glutamate-meso-2,6-diaminoheptanedioate-D-alanine → H+ + ADP + Phosphate + UDP-N-acetylmuramoyl-L-alanyl-D-gamma-glutamyl-meso-2,6-diaminopimelate-D-alanine in the cytosol. UDP N acetylmuramate L alanyl gamma D glutamyl meso diaminopimelate D alanine ligase, encoded by Vibrio_splendidus_S43_bc38__testmultiplegenomes.RAST.CDS.328.
- ATP + H2O + 1,6-anhydrous-N-Acetylmuramate → ADP + N-acetylmuramate 6-phosphate in the cytosol. 1 6 anhydrous N Acetylmuramate kinase, encoded by Vibrio_splendidus_S43_bc38__testmultiplegenomes.RAST.CDS.2722.
- H2O + NAD+ + 5-amino-1-(5-phospho-D-ribosyl)imidazole ⇌ 4 H+ + NADH + 2 Formate + 4-Amino-2-methyl-5-phosphomethylpyrimidine in the cytosol. 4 amino 2 methyl 5 phosphomethylpyrimidine synthetase, encoded by Vibrio_splendidus_S43_bc38__testmultiplegenomes.RAST.CDS.25.
- H2O + P1,P5-Bis(5'-adenosyl) pentaphosphate ⇌ ATP + ADP in the cytosol. P1 P5 bis5 adenosylpentaphosphate nucleotidohydrolase ATP forming (EC 3.6.1.61), encoded by Vibrio_splendidus_S43_bc38__testmultiplegenomes.RAST.CDS.2884.
- H+ + 2 Reduced glutathione + Arsenate ⇌ H2O + Oxidized glutathione + Arsenite in the cytosol. arsenate reductase, encoded by Vibrio_splendidus_S43_bc38__testmultiplegenomes.RAST.CDS.3969.
- ATP + 1,2-Diacyl-sn-glycerol (didodecanoyl, n-C12:0) → ADP + 1,2-didodecanoyl-sn-glycerol 3-phosphate in the cytosol. diacylglycerol kinase n C12 0 (EC 2.7.1.107), encoded by Vibrio_splendidus_S43_bc38__testmultiplegenomes.RAST.CDS.108.
- CTP + 1,2-didodecanoyl-sn-glycerol 3-phosphate → H+ + Diphosphate + CDP-1,2-didodecanoylglycerol in the cytosol. CDP diacylglycerol synthetase n C12 0 (EC 2.7.7.41), encoded by Vibrio_splendidus_S43_bc38__testmultiplegenomes.RAST.CDS.731.
- ATP + 1,2-Diacyl-sn-glycerol (ditetradecanoyl, n-C14:0) → ADP + 1,2-ditetradecanoyl-sn-glycerol 3-phosphate in the cytosol. diacylglycerol kinase n C14 0 (EC 2.7.1.107), encoded by Vibrio_splendidus_S43_bc38__testmultiplegenomes.RAST.CDS.108.
- ATP + 1,2-Diacyl-sn-glycerol (ditetradec-7-enoyl, n-C14:1) → ADP + 1,2-ditetradec-7-enoyl-sn-glycerol 3-phosphate in the cytosol. diacylglycerol kinase n C14 1 (EC 2.7.1.107), encoded by Vibrio_splendidus_S43_bc38__testmultiplegenomes.RAST.CDS.108.
- CTP + 1,2-ditetradec-7-enoyl-sn-glycerol 3-phosphate → H+ + Diphosphate + CDP-1,2-ditetradec-7-enoylglycerol in the cytosol. CDP diacylglycerol synthetase n C14 1 (EC 2.7.7.41), encoded by Vibrio_splendidus_S43_bc38__testmultiplegenomes.RAST.CDS.731.
- ATP + 1,2-Diacyl-sn-glycerol (dihexadecanoyl, n-C16:0) → ADP + 1,2-dihexadecanoyl-sn-glycerol 3-phosphate in the cytosol. diacylglycerol kinase n C16 0 (EC 2.7.1.107), encoded by Vibrio_splendidus_S43_bc38__testmultiplegenomes.RAST.CDS.108.
- CTP + 1,2-dihexadecanoyl-sn-glycerol 3-phosphate → H+ + Diphosphate + CDP-1,2-dihexadecanoylglycerol in the cytosol. CDP diacylglycerol synthetase n C16 0 (EC 2.7.7.41), encoded by Vibrio_splendidus_S43_bc38__testmultiplegenomes.RAST.CDS.731.
- ATP + 1,2-Diacyl-sn-glycerol (dihexadec-9-enoyl, n-C16:1) → ADP + 1,2-dihexadec-9-enoyl-sn-glycerol 3-phosphate in the cytosol. diacylglycerol kinase n C16 1 (EC 2.7.1.107), encoded by Vibrio_splendidus_S43_bc38__testmultiplegenomes.RAST.CDS.108.
- CTP + 1,2-dihexadec-9-enoyl-sn-glycerol 3-phosphate → H+ + Diphosphate + CDP-1,2-dihexadec-9-enoylglycerol in the cytosol. CDP diacylglycerol synthetase n C16 1 (EC 2.7.7.41), encoded by Vibrio_splendidus_S43_bc38__testmultiplegenomes.RAST.CDS.731.
- ATP + 1,2-Diacyl-sn-glycerol (dioctadecanoyl, n-C18:0) → ADP + 1,2-dioctadecanoyl-sn-glycerol 3-phosphate in the cytosol. diacylglycerol kinase n C18 0 (EC 2.7.1.107), encoded by Vibrio_splendidus_S43_bc38__testmultiplegenomes.RAST.CDS.108.
- CTP + 1,2-dioctadecanoyl-sn-glycerol 3-phosphate → H+ + Diphosphate + CDP-1,2-dioctadecanoylglycerol in the cytosol. CDP diacylglycerol synthetase n C18 0 (EC 2.7.7.41), encoded by Vibrio_splendidus_S43_bc38__testmultiplegenomes.RAST.CDS.731.
- H2O + Tetradecenoyl-CoA;(2E)-Tetradecenoyl-CoA → 2 H+ + CoA + Tetradecenoate (n-C14:1) in the cytosol. fatty acid CoA thioesterase tetradecenoate, encoded by Vibrio_splendidus_S43_bc38__testmultiplegenomes.RAST.CDS.2343.
- Enterochelin + Iron (Fe3+) → Fe-enterobactin in the extracellular space. enterobactin FeIII binding spontaneous, encoded by unknown gene.
- H2O + GDP-D-mannose ⇌ GDP + D-Mannose in the cytosol. GDP mannose mannosyl hydrolase, encoded by Vibrio_splendidus_S43_bc38__testmultiplegenomes.RAST.CDS.3065.
- H2O + gppppg ⇌ 2 GDP in the cytosol. Gp4G hydrolase, encoded by Vibrio_splendidus_S43_bc38__testmultiplegenomes.RAST.CDS.2884.
- ATP + Heptosyl-heptosyl-kdo2-lipidA → 4 H+ + ADP + Phospho-heptosyl-heptosyl-kdo2-lipidA in the cytosol. LPS heptose kinase I LPS core synthesis, encoded by unknown gene.
- ADP-L-glycero-D-manno-heptose + Phospho-heptosyl-heptosyl-kdo2-lipidA → ADP + Heptosyl-phospho-heptosyl-heptosyl-kdo2-lipidA in the cytosol. heptosyltransferase III LPS core synthesis, encoded by unknown gene.
- ATP + Heptosyl-phospho-heptosyl-heptosyl-kdo2-lipidA → H+ + ADP + Phospho-heptosyl-phospho-heptosyl-heptosyl-kdo2-lipidA in the cytosol. LPS heptose kinase II LPS core synthesis, encoded by unknown gene.
- CMP-3-deoxy-D-manno-octulosonate + Phospho-heptosyl-phospho-heptosyl-heptosyl-kdo2-lipidA → H+ + CMP + Kdo-phospho-heptosyl-phospho-heptosyl-heptosyl-kdo2-lipidA in the cytosol. 3 deoxy D manno octulosonic acid transferase III LPS core biosynthesis, encoded by unknown gene.
- 4 H+ + DTDP-L-rhamnose + Kdo-phospho-heptosyl-phospho-heptosyl-heptosyl-kdo2-lipidA → DTDP + Inner core oligosaccharide lipid A (E coli) in the cytosol. rhamnosyltransferase I LPS core biosynthesis, encoded by unknown gene.
- UDPglucose + Inner core oligosaccharide lipid A (E coli) → 4 H+ + UDP + Glucosyl-inner core oligosaccharide lipid A in the cytosol. glucosyltransferase I LPS core synthesis, encoded by unknown gene.
- UDPglucose + Glucosyl-inner core oligosaccharide lipid A → UDP + Galactosyl-glucosyl-inner core oligosaccharide lipid A in the cytosol. galactosyltransferase I LPS core synthesis, encoded by unknown gene.
- UDPglucose + Galactosyl-glucosyl-inner core oligosaccharide lipid A → UDP + Glucosyl-galactosyl-glucosyl-inner core oligosaccharide lipid A in the cytosol. glucosyltransferase II LPS core synthesis, encoded by unknown gene.
- UDPglucose + Glucosyl-galactosyl-glucosyl-inner core oligosaccharide lipid A → UDP + Glucosyl-glucosyl-galactosyl-glucosyl-inner core oligosaccharide lipid A in the cytosol. glucosyltransferase III LPS core synthesis, encoded by unknown gene.
- ADP-L-glycero-D-manno-heptose + Glucosyl-glucosyl-galactosyl-glucosyl-inner core oligosaccharide lipid A → ADP + Core oligosaccharide lipid A in the cytosol. heptosyltransferase IV LPS core synthesis, encoded by unknown gene.
- L-Lactate + Ubiquinone-8 → Pyruvate + Ubiquinol-8 in the cytosol. lactate oxidation (EC 1.1.2.3), encoded by Vibrio_splendidus_S43_bc38__testmultiplegenomes.RAST.CDS.4191.
- H2O + 2-tetradec-7-enoyl-sn-glycerol 3-phosphate → 2 H+ + Glycerol 3-phosphate + Tetradecenoate (n-C14:1) in the cytosol. Lysophospholipase L2 2 acylglycerophosphotidate n C14 1 (EC 3.1.1.5), encoded by (Vibrio_splendidus_S43_bc38__testmultiplegenomes.RAST.CDS.3894 or Vibrio_splendidus_S43_bc38__testmultiplegenomes.RAST.CDS.1848) or Vibrio_splendidus_S43_bc38__testmultiplegenomes.RAST.CDS.82.
- H2O + 2-Acyl-sn-glycero-3-phosphoethanolamine (n-C14:1) → H+ + Sn-Glycero-3-phosphoethanolamine + Tetradecenoate (n-C14:1) in the cytosol. Lysophospholipase L2 2 acylglycerophosphoethanolamine n C14 1 (EC 3.1.1.5), encoded by (Vibrio_splendidus_S43_bc38__testmultiplegenomes.RAST.CDS.3894 or Vibrio_splendidus_S43_bc38__testmultiplegenomes.RAST.CDS.1848) or Vibrio_splendidus_S43_bc38__testmultiplegenomes.RAST.CDS.82.
- H2O + 2-Acyl-sn-glycero-3-phosphoglycerol (n-C14:1) → H+ + Tetradecenoate (n-C14:1) + Glycerophosphoglycerol in the cytosol. Lysophospholipase L2 2 acylglycerophosphoglycerol n C14 1 (EC 3.1.1.5), encoded by (Vibrio_splendidus_S43_bc38__testmultiplegenomes.RAST.CDS.3894 or Vibrio_splendidus_S43_bc38__testmultiplegenomes.RAST.CDS.1848) or Vibrio_splendidus_S43_bc38__testmultiplegenomes.RAST.CDS.82.
- H2O + Two disacharide linked murein units, pentapeptide crosslinked tetrapeptide (A2pm->D-ala) (middle of chain) ⇌ D-Alanine + Two disacharide linked murein units, tetrapeptide corsslinked tetrapeptide (A2pm->D-ala) (middle of chain) in the cytosol. murein D D carboxypeptidase murein5px4p periplasm (EC 3.4.16.4), encoded by Vibrio_splendidus_S43_bc38__testmultiplegenomes.RAST.CDS.558 or Vibrio_splendidus_S43_bc38__testmultiplegenomes.RAST.CDS.2545 or Vibrio_splendidus_S43_bc38__testmultiplegenomes.RAST.CDS.4963.
- H2O + Two linked disacharide pentapeptide and tetrapeptide murein units (uncrosslinked, middle of chain) ⇌ D-Alanine + Two linked disacharide tetrapeptide murein units (uncrosslinked, middle of chain) in the cytosol. murein D D carboxypeptidase murein5p4p periplasm (EC 3.4.16.4), encoded by Vibrio_splendidus_S43_bc38__testmultiplegenomes.RAST.CDS.2545 or Vibrio_splendidus_S43_bc38__testmultiplegenomes.RAST.CDS.558 or Vibrio_splendidus_S43_bc38__testmultiplegenomes.RAST.CDS.4963.
- H2O + Three disacharide linked murein units (tetrapeptide crosslinked tetrapeptide (A2pm->D-ala) & tetrapeptide corsslinked tetrapeptide (A2pm->D-ala)) (middle of chain) ⇌ Three disacharide linked murein units (tetrapeptide crosslinked tetrapeptide (A2pm->D-ala), one uncrosslinked tetrapaptide) (middle of chain) in the cytosol. murein D D endopeptidase murein4px4px4p periplasm, encoded by Vibrio_splendidus_S43_bc38__testmultiplegenomes.RAST.CDS.4963 or Vibrio_splendidus_S43_bc38__testmultiplegenomes.RAST.CDS.2545 or Vibrio_splendidus_S43_bc38__testmultiplegenomes.RAST.CDS.558.
- H2O + XTP → H+ + Phosphate + XDP in the cytosol. RXN0 5074c (EC 3.6.1.-, 3.6.1.15), encoded by Vibrio_splendidus_S43_bc38__testmultiplegenomes.RAST.CDS.2709.
- H2O + DTTP → 2 H+ + Diphosphate + DTMP in the cytosol. RXN0 5107c (EC 3.6.1.-), encoded by Vibrio_splendidus_S43_bc38__testmultiplegenomes.RAST.CDS.466.
- ATP + Phosphate ⇌ ADP + Diphosphate in the cytosol. polyphosphate kinase (EC 2.7.4.1), encoded by Vibrio_splendidus_S43_bc38__testmultiplegenomes.RAST.CDS.2691.
- ATP + H2O + GTP + Sulfate → H+ + Phosphate + Diphosphate + GDP + Adenosine 5'-phosphosulfate in the cytosol. Sulfate adenyltransferase, encoded by Vibrio_splendidus_S43_bc38__testmultiplegenomes.RAST.CDS.309 and Vibrio_splendidus_S43_bc38__testmultiplegenomes.RAST.CDS.310.
- H2O + salc6p → D-Glucose 6-phosphate + 2 Hydroxymethyl phenol in the cytosol. 6 phospho beta glucosidase, encoded by Vibrio_splendidus_S43_bc38__testmultiplegenomes.RAST.CDS.4486 or Vibrio_splendidus_S43_bc38__testmultiplegenomes.RAST.CDS.2314.
- NAD+ + DTTP → H+ + NADP+ + DTDP in the cytosol. NAD kinase dTTP (EC 2.7.1.23), encoded by Vibrio_splendidus_S43_bc38__testmultiplegenomes.RAST.CDS.2610.
- FADH2 + Ubiquinone-8 → H+ + FAD + Ubiquinol-8 in the cytosol. succinate dehyrdogenase, encoded by Vibrio_splendidus_S43_bc38__testmultiplegenomes.RAST.CDS.857 or Vibrio_splendidus_S43_bc38__testmultiplegenomes.RAST.CDS.858.
- 45 CDPglycerol + acbdma14gapuc ⇌ 45 H+ + 45 CMP + prl45tca in the cytosol. CDP glycerol polyglycerophosphate glycerophosphotransferase (EC 2.7.8.12), encoded by Vibrio_splendidus_S43_bc38__testmultiplegenomes.RAST.CDS.3090.
- 45 UDPglucose + prl45tca ⇌ 45 UDP + prl45tcaglc in the cytosol. Polyglycerol phosphate alpha glucosyltransferase (EC 2.4.1.52), encoded by Vibrio_splendidus_S43_bc38__testmultiplegenomes.RAST.CDS.3088.
- ATP + 12dihdglyc ⇌ ADP + pai17 in the cytosol. isoheptadecanoyl Diacylglycerol kinase (EC 2.7.1.107), encoded by Vibrio_splendidus_S43_bc38__testmultiplegenomes.RAST.CDS.108.
- CTP + pai17 → H+ + Diphosphate + cdpdihpdecg in the cytosol. isoheptadecanoyl phosphatidate cytidylyltransferase (EC 2.7.7.41), encoded by Vibrio_splendidus_S43_bc38__testmultiplegenomes.RAST.CDS.731.
- ATP + 12daihdglyc ⇌ ADP + paai17 in the cytosol. anteisoheptadecanoyl Diacylglycerol kinase (EC 2.7.1.107), encoded by Vibrio_splendidus_S43_bc38__testmultiplegenomes.RAST.CDS.108.
- CTP + paai17 → H+ + Diphosphate + cdpdaihpdecg in the cytosol. anteisoheptadecanoyl phosphatidate cytidylyltransferase (EC 2.7.7.41), encoded by Vibrio_splendidus_S43_bc38__testmultiplegenomes.RAST.CDS.731.
- ATP + 12ditdglyc ⇌ ADP + pai14 in the cytosol. isotetradecanoyl Diacylglycerol kinase (EC 2.7.1.107), encoded by Vibrio_splendidus_S43_bc38__testmultiplegenomes.RAST.CDS.108.
- CTP + pai14 → H+ + Diphosphate + cdpditdecg in the cytosol. isotetradecanoyl phosphatidate cytidylyltransferase (EC 2.7.7.41), encoded by Vibrio_splendidus_S43_bc38__testmultiplegenomes.RAST.CDS.731.
- ATP + 12dipdglyc ⇌ ADP + pai15 in the cytosol. isopentadecanoyl Diacylglycerol kinase (EC 2.7.1.107), encoded by Vibrio_splendidus_S43_bc38__testmultiplegenomes.RAST.CDS.108.
- CTP + pai15 → H+ + Diphosphate + cdpdipdecg in the cytosol. isopentadecanoyl phosphatidate cytidylyltransferase (EC 2.7.7.41), encoded by Vibrio_splendidus_S43_bc38__testmultiplegenomes.RAST.CDS.731.
- ATP + 12daipdglyc ⇌ ADP + paai15 in the cytosol. anteisopentadecanoyl Diacylglycerol kinase (EC 2.7.1.107), encoded by Vibrio_splendidus_S43_bc38__testmultiplegenomes.RAST.CDS.108.
- CTP + paai15 → H+ + Diphosphate + cdpdaipdecg in the cytosol. anteisopentadecanoyl phosphatidate cytidylyltransferase (EC 2.7.7.41), encoded by Vibrio_splendidus_S43_bc38__testmultiplegenomes.RAST.CDS.731.
- ATP + 12dixdglyc → ADP + pai16 in the cytosol. isohexadecanoyl Diacylglycerol kinase (EC 2.7.1.107), encoded by Vibrio_splendidus_S43_bc38__testmultiplegenomes.RAST.CDS.108.
- CTP + pai16 → H+ + Diphosphate + cdpdihdecg in the cytosol. isohexadecanoyl phosphatidate cytidylyltransferase (EC 2.7.7.41), encoded by Vibrio_splendidus_S43_bc38__testmultiplegenomes.RAST.CDS.731.
- 24 UDPglucose + palmtca1 ⇌ 24 UDP + palmtcaglc in the cytosol. palmitoyl lipoteichoic acid synthesis n24 linked glucose substituted (EC 2.4.1.52), encoded by Vibrio_splendidus_S43_bc38__testmultiplegenomes.RAST.CDS.3088.
- 24 UDPglucose + myrstca1 ⇌ 24 UDP + myrstcaglc in the cytosol. myristoyl lipoteichoic acid synthesis n24 linked glucose substituted (EC 2.4.1.52), encoded by Vibrio_splendidus_S43_bc38__testmultiplegenomes.RAST.CDS.3088.
- 24 UDPglucose + sttca1 ⇌ 24 UDP + sttcaglc in the cytosol. stearoyl lipoteichoic acid synthesis n24 linked glucose substituted (EC 2.4.1.52), encoded by Vibrio_splendidus_S43_bc38__testmultiplegenomes.RAST.CDS.3088.
- 24 UDPglucose + i14tca1 ⇌ 24 UDP + i14tcaglc in the cytosol. isotetradecanoyl lipoteichoic acid synthesis n24 linked glucose substituted (EC 2.4.1.52), encoded by Vibrio_splendidus_S43_bc38__testmultiplegenomes.RAST.CDS.3088.
- 24 UDPglucose + i16tca1 ⇌ 24 UDP + i16tcaglc in the cytosol. isohexadecanoyl lipoteichoic acid synthesis n24 linked glucose substituted (EC 2.4.1.52), encoded by Vibrio_splendidus_S43_bc38__testmultiplegenomes.RAST.CDS.3088.
- 24 UDP-N-acetyl-D-glucosamine + palmtca1 ⇌ 24 UDP + palmtcaacgam in the cytosol. palmitoyl lipoteichoic acid synthesis n24 linked N acetylglucosamine substituted (EC 2.7.8.-), encoded by Vibrio_splendidus_S43_bc38__testmultiplegenomes.RAST.CDS.3050.
- 24 UDP-N-acetyl-D-glucosamine + myrstca1 ⇌ 24 UDP + myrstcaacgam in the cytosol. myristoyl lipoteichoic acid synthesis n24 linked N acetylglucosamine substituted (EC 2.7.8.-), encoded by Vibrio_splendidus_S43_bc38__testmultiplegenomes.RAST.CDS.3050.
- 24 UDP-N-acetyl-D-glucosamine + sttca1 ⇌ 24 UDP + sttcaacgam in the cytosol. stearoyl lipoteichoic acid synthesis n24 linked N acetylglucosamine substituted (EC 2.7.8.-), encoded by Vibrio_splendidus_S43_bc38__testmultiplegenomes.RAST.CDS.3050.
- 24 UDP-N-acetyl-D-glucosamine + i14tca1 ⇌ 24 UDP + i14tcaacgam in the cytosol. isotetradecanoyl lipoteichoic acid synthesis n24 linked N acetylglucosamine substituted (EC 2.7.8.-), encoded by Vibrio_splendidus_S43_bc38__testmultiplegenomes.RAST.CDS.3050.
- 24 UDP-N-acetyl-D-glucosamine + i15tca1 ⇌ 24 UDP + i15tcaacgam in the cytosol. isopentadecanoyl lipoteichoic acid synthesis n24 linked N acetylglucosamine substituted (EC 2.7.8.-), encoded by Vibrio_splendidus_S43_bc38__testmultiplegenomes.RAST.CDS.3050.
- 24 UDP-N-acetyl-D-glucosamine + ai15tca1 ⇌ 24 UDP + ai15tcaacgam in the cytosol. anteisopentadecanoyl lipoteichoic acid synthesis n24 linked N acetylglucosamine substituted (EC 2.7.8.-), encoded by Vibrio_splendidus_S43_bc38__testmultiplegenomes.RAST.CDS.3050.
- 24 UDP-N-acetyl-D-glucosamine + i16tca1 ⇌ 24 UDP + i16tcaacgam in the cytosol. isohexadecanoyl lipoteichoic acid synthesis n24 linked N acetylglucosamine substituted (EC 2.7.8.-), encoded by Vibrio_splendidus_S43_bc38__testmultiplegenomes.RAST.CDS.3050.
- NAD+ + O-Phospho-4-hydroxy-L-threonine → CO2 + NADH + 3a2opp in the cytosol. 4 phosphonooxythreonine NAD oxidoreductase (EC 1.1.1.262), encoded by Vibrio_splendidus_S43_bc38__testmultiplegenomes.RAST.CDS.2881.
- S-Adenosyl-L-methionine + thglu → H+ + S-Adenosyl-L-homocysteine + 5mthglu in the cytosol. Methyltransferase (EC 2.1.1.-), encoded by Vibrio_splendidus_S43_bc38__testmultiplegenomes.RAST.CDS.1386 or Vibrio_splendidus_S43_bc38__testmultiplegenomes.RAST.CDS.1187.
- H2O + Glycylproline → Glycine + L-Proline in the cytosol. methionyl aminopeptidase, encoded by Vibrio_splendidus_S43_bc38__testmultiplegenomes.RAST.CDS.725 or Vibrio_splendidus_S43_bc38__testmultiplegenomes.RAST.CDS.254 or Vibrio_splendidus_S43_bc38__testmultiplegenomes.RAST.CDS.4394 or (Vibrio_splendidus_S43_bc38__testmultiplegenomes.RAST.CDS.1519 or Vibrio_splendidus_S43_bc38__testmultiplegenomes.RAST.CDS.1518) or Vibrio_splendidus_S43_bc38__testmultiplegenomes.RAST.CDS.370 or Vibrio_splendidus_S43_bc38__testmultiplegenomes.RAST.CDS.254 or Vibrio_splendidus_S43_bc38__testmultiplegenomes.RAST.CDS.2660.
- L-Proline + Ubiquinone-8 → H+ + 1-Pyrroline-5-carboxylate + Ubiquinol-8 in the cytosol. proline oxidase (EC 1.5.1.2), encoded by Vibrio_splendidus_S43_bc38__testmultiplegenomes.RAST.CDS.4345.
- H2O + L alaninylleucine → L-Alanine + L-Leucine in the cytosol. RXN0 6979c (EC 3.4.13.18), encoded by Vibrio_splendidus_S43_bc38__testmultiplegenomes.RAST.CDS.725 or Vibrio_splendidus_S43_bc38__testmultiplegenomes.RAST.CDS.254 or Vibrio_splendidus_S43_bc38__testmultiplegenomes.RAST.CDS.4394 or (Vibrio_splendidus_S43_bc38__testmultiplegenomes.RAST.CDS.1519 or Vibrio_splendidus_S43_bc38__testmultiplegenomes.RAST.CDS.1518) or Vibrio_splendidus_S43_bc38__testmultiplegenomes.RAST.CDS.370 or Vibrio_splendidus_S43_bc38__testmultiplegenomes.RAST.CDS.254 or Vibrio_splendidus_S43_bc38__testmultiplegenomes.RAST.CDS.2660.
- → proteinsynth in the cytosol. Protein biosynthesis, encoded by (Vibrio_splendidus_S43_bc38__testmultiplegenomes.RAST.CDS.3100 and Vibrio_splendidus_S43_bc38__testmultiplegenomes.RAST.CDS.3222 and Vibrio_splendidus_S43_bc38__testmultiplegenomes.RAST.CDS.1151 and Vibrio_splendidus_S43_bc38__testmultiplegenomes.RAST.CDS.2498 and Vibrio_splendidus_S43_bc38__testmultiplegenomes.RAST.CDS.289 and (Vibrio_splendidus_S43_bc38__testmultiplegenomes.RAST.CDS.713 or Vibrio_splendidus_S43_bc38__testmultiplegenomes.RAST.CDS.205) and Vibrio_splendidus_S43_bc38__testmultiplegenomes.RAST.CDS.495 and Vibrio_splendidus_S43_bc38__testmultiplegenomes.RAST.CDS.263 and Vibrio_splendidus_S43_bc38__testmultiplegenomes.RAST.CDS.1019 and Vibrio_splendidus_S43_bc38__testmultiplegenomes.RAST.CDS.1008 and Vibrio_splendidus_S43_bc38__testmultiplegenomes.RAST.CDS.2170 and Vibrio_splendidus_S43_bc38__testmultiplegenomes.RAST.CDS.282 and Vibrio_splendidus_S43_bc38__testmultiplegenomes.RAST.CDS.2732 and Vibrio_splendidus_S43_bc38__testmultiplegenomes.RAST.CDS.277 and Vibrio_splendidus_S43_bc38__testmultiplegenomes.RAST.CDS.2985 and Vibrio_splendidus_S43_bc38__testmultiplegenomes.RAST.CDS.292 and Vibrio_splendidus_S43_bc38__testmultiplegenomes.RAST.CDS.276 and Vibrio_splendidus_S43_bc38__testmultiplegenomes.RAST.CDS.273 and Vibrio_splendidus_S43_bc38__testmultiplegenomes.RAST.CDS.2986 and Vibrio_splendidus_S43_bc38__testmultiplegenomes.RAST.CDS.294 and Vibrio_splendidus_S43_bc38__testmultiplegenomes.RAST.CDS.2821 and Vibrio_splendidus_S43_bc38__testmultiplegenomes.RAST.CDS.2735 and Vibrio_splendidus_S43_bc38__testmultiplegenomes.RAST.CDS.274 and Vibrio_splendidus_S43_bc38__testmultiplegenomes.RAST.CDS.279 and Vibrio_splendidus_S43_bc38__testmultiplegenomes.RAST.CDS.572 and Vibrio_splendidus_S43_bc38__testmultiplegenomes.RAST.CDS.280 and Vibrio_splendidus_S43_bc38__testmultiplegenomes.RAST.CDS.271 and Vibrio_splendidus_S43_bc38__testmultiplegenomes.RAST.CDS.266 and Vibrio_splendidus_S43_bc38__testmultiplegenomes.RAST.CDS.1927 and Vibrio_splendidus_S43_bc38__testmultiplegenomes.RAST.CDS.1314 and Vibrio_splendidus_S43_bc38__testmultiplegenomes.RAST.CDS.3264 and Vibrio_splendidus_S43_bc38__testmultiplegenomes.RAST.CDS.1315 and Vibrio_splendidus_S43_bc38__testmultiplegenomes.RAST.CDS.267 and Vibrio_splendidus_S43_bc38__testmultiplegenomes.RAST.CDS.3101 and Vibrio_splendidus_S43_bc38__testmultiplegenomes.RAST.CDS.726 and Vibrio_splendidus_S43_bc38__testmultiplegenomes.RAST.CDS.272 and Vibrio_splendidus_S43_bc38__testmultiplegenomes.RAST.CDS.285 and Vibrio_splendidus_S43_bc38__testmultiplegenomes.RAST.CDS.1312 and Vibrio_splendidus_S43_bc38__testmultiplegenomes.RAST.CDS.498 and Vibrio_splendidus_S43_bc38__testmultiplegenomes.RAST.CDS.2655 and Vibrio_splendidus_S43_bc38__testmultiplegenomes.RAST.CDS.480 and Vibrio_splendidus_S43_bc38__testmultiplegenomes.RAST.CDS.278 and Vibrio_splendidus_S43_bc38__testmultiplegenomes.RAST.CDS.2750 and Vibrio_splendidus_S43_bc38__testmultiplegenomes.RAST.CDS.262 and Vibrio_splendidus_S43_bc38__testmultiplegenomes.RAST.CDS.291 and Vibrio_splendidus_S43_bc38__testmultiplegenomes.RAST.CDS.368 and Vibrio_splendidus_S43_bc38__testmultiplegenomes.RAST.CDS.290 and Vibrio_splendidus_S43_bc38__testmultiplegenomes.RAST.CDS.9 and Vibrio_splendidus_S43_bc38__testmultiplegenomes.RAST.CDS.10 and Vibrio_splendidus_S43_bc38__testmultiplegenomes.RAST.CDS.275 and Vibrio_splendidus_S43_bc38__testmultiplegenomes.RAST.CDS.2537 and Vibrio_splendidus_S43_bc38__testmultiplegenomes.RAST.CDS.134 and Vibrio_splendidus_S43_bc38__testmultiplegenomes.RAST.CDS.286 and Vibrio_splendidus_S43_bc38__testmultiplegenomes.RAST.CDS.281 and Vibrio_splendidus_S43_bc38__testmultiplegenomes.RAST.CDS.2142 and Vibrio_splendidus_S43_bc38__testmultiplegenomes.RAST.CDS.2820 and Vibrio_splendidus_S43_bc38__testmultiplegenomes.RAST.CDS.2852 and Vibrio_splendidus_S43_bc38__testmultiplegenomes.RAST.CDS.284 and Vibrio_splendidus_S43_bc38__testmultiplegenomes.RAST.CDS.2890 and Vibrio_splendidus_S43_bc38__testmultiplegenomes.RAST.CDS.136 and Vibrio_splendidus_S43_bc38__testmultiplegenomes.RAST.CDS.873 and (Vibrio_splendidus_S43_bc38__testmultiplegenomes.RAST.CDS.3525 or Vibrio_splendidus_S43_bc38__testmultiplegenomes.RAST.CDS.236) and Vibrio_splendidus_S43_bc38__testmultiplegenomes.RAST.CDS.1976 and Vibrio_splendidus_S43_bc38__testmultiplegenomes.RAST.CDS.283 and Vibrio_splendidus_S43_bc38__testmultiplegenomes.RAST.CDS.269 and Vibrio_splendidus_S43_bc38__testmultiplegenomes.RAST.CDS.268 and Vibrio_splendidus_S43_bc38__testmultiplegenomes.RAST.CDS.556 and Vibrio_splendidus_S43_bc38__testmultiplegenomes.RAST.CDS.1928 and Vibrio_splendidus_S43_bc38__testmultiplegenomes.RAST.CDS.270 and Vibrio_splendidus_S43_bc38__testmultiplegenomes.RAST.CDS.2889 and Vibrio_splendidus_S43_bc38__testmultiplegenomes.RAST.CDS.2984) or Vibrio_splendidus_S43_bc38__testmultiplegenomes.RAST.CDS.744 or Vibrio_splendidus_S43_bc38__testmultiplegenomes.RAST.CDS.2032 or Vibrio_splendidus_S43_bc38__testmultiplegenomes.RAST.CDS.133 or Vibrio_splendidus_S43_bc38__testmultiplegenomes.RAST.CDS.137.
- → dnarep in the cytosol. DNA replication, encoded by (Vibrio_splendidus_S43_bc38__testmultiplegenomes.RAST.CDS.1352 or Vibrio_splendidus_S43_bc38__testmultiplegenomes.RAST.CDS.753) or (Vibrio_splendidus_S43_bc38__testmultiplegenomes.RAST.CDS.2 and Vibrio_splendidus_S43_bc38__testmultiplegenomes.RAST.CDS.4 and Vibrio_splendidus_S43_bc38__testmultiplegenomes.RAST.CDS.2931 and Vibrio_splendidus_S43_bc38__testmultiplegenomes.RAST.CDS.917 and Vibrio_splendidus_S43_bc38__testmultiplegenomes.RAST.CDS.1127 and Vibrio_splendidus_S43_bc38__testmultiplegenomes.RAST.CDS.2539 and Vibrio_splendidus_S43_bc38__testmultiplegenomes.RAST.CDS.1029 and Vibrio_splendidus_S43_bc38__testmultiplegenomes.RAST.CDS.203 and Vibrio_splendidus_S43_bc38__testmultiplegenomes.RAST.CDS.1235 and Vibrio_splendidus_S43_bc38__testmultiplegenomes.RAST.CDS.741 and Vibrio_splendidus_S43_bc38__testmultiplegenomes.RAST.CDS.1) or Vibrio_splendidus_S43_bc38__testmultiplegenomes.RAST.CDS.1216 or Vibrio_splendidus_S43_bc38__testmultiplegenomes.RAST.CDS.582 or Vibrio_splendidus_S43_bc38__testmultiplegenomes.RAST.CDS.369 or Vibrio_splendidus_S43_bc38__testmultiplegenomes.RAST.CDS.2854.
- → rnatrans in the cytosol. RNA transcription, encoded by (Vibrio_splendidus_S43_bc38__testmultiplegenomes.RAST.CDS.139 or Vibrio_splendidus_S43_bc38__testmultiplegenomes.RAST.CDS.138) and Vibrio_splendidus_S43_bc38__testmultiplegenomes.RAST.CDS.458 and Vibrio_splendidus_S43_bc38__testmultiplegenomes.RAST.CDS.293 and Vibrio_splendidus_S43_bc38__testmultiplegenomes.RAST.CDS.2855 and Vibrio_splendidus_S43_bc38__testmultiplegenomes.RAST.CDS.899 and Vibrio_splendidus_S43_bc38__testmultiplegenomes.RAST.CDS.3263 and Vibrio_splendidus_S43_bc38__testmultiplegenomes.RAST.CDS.568 and (Vibrio_splendidus_S43_bc38__testmultiplegenomes.RAST.CDS.138 or Vibrio_splendidus_S43_bc38__testmultiplegenomes.RAST.CDS.139).
- H2O + cdiGMP ⇌ H+ + 5'-Phosphoguanylyl(3'->5')guanosine in the cytosol. cyclic bis3 5diguanylate 3 guanylylhydrolase (EC 3.1.4.52), encoded by Vibrio_splendidus_S43_bc38__testmultiplegenomes.RAST.CDS.3158 or Vibrio_splendidus_S43_bc38__testmultiplegenomes.RAST.CDS.2708.
- Ammonium + Glyoxylate → H2O + imogly in the cytosol. RXN 13329c, encoded by unknown gene.
- NADP+ + Reduced riboflavin ⇌ 2 H+ + Riboflavin + NADPH in the cytosol. reduced riboflavin NADP plus oxidoreductase (EC 1.5.1.30, 1.5.1.41), encoded by Vibrio_splendidus_S43_bc38__testmultiplegenomes.RAST.CDS.55.
- 2 H+ + Riboflavin + NADH ⇌ NAD+ + Reduced riboflavin in the cytosol. reduced riboflavin NAD plus oxidoreductase (EC 1.5.1.30, 1.5.1.41), encoded by Vibrio_splendidus_S43_bc38__testmultiplegenomes.RAST.CDS.55.
- ATP + Bicarbonate + Holocarboxylase (biotin covalent bound to Lys residue of apoC) → H+ + ADP + Phosphate + Apocarboxylase (Lys residue) in the cytosol. biotin carboxyl carrier protein carbon dioxide ligase ADP forming (EC 6.3.4.14), encoded by Vibrio_splendidus_S43_bc38__testmultiplegenomes.RAST.CDS.156 and Vibrio_splendidus_S43_bc38__testmultiplegenomes.RAST.CDS.128 and Vibrio_splendidus_S43_bc38__testmultiplegenomes.RAST.CDS.155.
- Acetyl-CoA + Apocarboxylase (Lys residue) → Malonyl CoA + Holocarboxylase (biotin covalent bound to Lys residue of apoC) in the cytosol. Acetyl CoA carbon dioxide ligase ADP forming (EC 6.4.1.2), encoded by Vibrio_splendidus_S43_bc38__testmultiplegenomes.RAST.CDS.907 and (Vibrio_splendidus_S43_bc38__testmultiplegenomes.RAST.CDS.742 or Vibrio_splendidus_S43_bc38__testmultiplegenomes.RAST.CDS.743).